Organism: Mus musculus (translated from human by orthology)

Regulation collected from pathway and interaction resources:
Prkaca (cAMP-dependent protein kinase catalytic subunit alpha) activates [this gene product] [PhosphoSite, SIGNOR, iPTMnet; PMID 15680919]
Signalling regulators without a cited paper, each activates [this gene product]: Tp63 [Wang]
Ar (Androgen receptor) regulates transcription of [this gene product] [HTRIdb; PMID 20610535]
Foxp3 (Forkhead box protein P3) regulates transcription of [this gene product] [HTRIdb; PMID 20554955]
Phosphorylation at Ser289 by Prkaca [PhosphoSite, SIGNOR; PMID 15680919]

Target: Sec14l2
Identifier: Q99J08
Protein name: SEC14-like protein 2